MapMan bin: Vesicle trafficking > post-Golgi trafficking > vesicle tethering > GARP/EARP complexes > component VPS52/POK
Species: Pisum sativum
Database: MapMan bin assignment (PLAZA 5.0)
Identifier: 22.3.4.8.2
Parent bin: Vesicle trafficking > post-Golgi trafficking > vesicle tethering > GARP/EARP complexes

Genes assigned to this bin (1):
- Psat6g142240
